Valine, leucine and isoleucine degradation - Rickettsia canadensis CA410
KEGG pathway rcc00280
Organism: Rickettsia canadensis CA410 (Prokaryotes > Bacteria > Alphaproteobacteria > Rickettsia)
Genes are placed on KEGG's reference pathway by orthology. The organism may not use every step.
Class: Metabolism > Amino acid metabolism

Reactions:
- L-Leucine <=> 4-Methyl-2-oxopentanoate. L-Leucine + 2-Oxoglutarate <=> 4-Methyl-2-oxopentanoate + L-Glutamate (R01090, EC 2.6.1.42). Catalysed by branched-chain amino acid aminotransferase: RCA_02910.
- Enzyme N6-(dihydrolipoyl)lysine => Enzyme N6-(lipoyl)lysine. Enzyme N6-(dihydrolipoyl)lysine + NAD+ <=> Enzyme N6-(lipoyl)lysine + NADH + H+ (R07618, EC 1.8.1.4). Catalysed by dihydrolipoyl dehydrogenase: RCA_02335, RCA_04750.
- Propanoyl-CoA => (S)-Methylmalonyl-CoA. ATP + Propanoyl-CoA + HCO3- <=> ADP + Orthophosphate + (S)-Methylmalonyl-CoA (R01859, EC 6.4.1.3). Catalysed by propionyl-CoA carboxylase alpha subunit: RCA_01590; propionyl-CoA carboxylase beta subunit: RCA_01580.
- L-Valine <=> 3-Methyl-2-oxobutanoic acid. L-Valine + 2-Oxoglutarate <=> 3-Methyl-2-oxobutanoic acid + L-Glutamate (R01214, EC 2.6.1.42). Catalysed by branched-chain amino acid aminotransferase: RCA_02910.
- L-Isoleucine <=> (S)-3-Methyl-2-oxopentanoic acid. L-Isoleucine + 2-Oxoglutarate <=> (S)-3-Methyl-2-oxopentanoic acid + L-Glutamate (R02199, EC 2.6.1.42). Catalysed by branched-chain amino acid aminotransferase: RCA_02910.
